Organism: Paenibacillus taihuensis. Proteins placed by automatic annotation (unreviewed entries).

Sub-pathway: CTP from cytidine
Step 1 of 3: uridine/cytidine kinase (EC 2.7.1.48). Genes: udk (A8990_11655, A0A3D9S3I8)
  uridine + ATP = UMP + ADP + H(+) [RHEA:16825]
  cytidine + ATP = CMP + ADP + H(+) [RHEA:24674]

Pathway: CTP biosynthesis via salvage pathway (pyrimidine metabolism) in Paenibacillus taihuensis.
